Glutathione metabolism in unclassified Oscillibacter (metagenomic species pangenome msp_0841)
Subsystem of Gut microbiome atlas model msp_0841, a genome-scale metabolic model of unclassified Oscillibacter (metagenomic species pangenome msp_0841). It holds 3 reactions.
The model file names no subsystems; reactions are grouped by the subsystem or pathway that their identifiers have in BiGG, VMH, KEGG or MetaCyc, so a group may be only a fragment of its pathway.

- H2O + GSH <-> L-Glutamate + Cys-Gly in the cytosol. glutathione hydralase (periplasmic) (EC 2.3.2.2, 3.4.11.4), no gene assigned.
- H2O + Cys-Gly <-> Glycine + L-Cysteine in the cytosol. membrane alanyl aminopeptidase (EC 3.4.11.2, 3.4.11.1, 3.4.11.23, 3.4.13.3), no gene assigned.
- S-Adenosylmethioninamine + Cadaverine -> H+ + 5-Methylthioadenosine + Aminopropylcadaverine in the cytosol. S-adenosylmethioninamine:cadaverine 3-aminopropyltransferase (EC 2.5.1.16), no gene assigned.